# Vancomycin resistance - Flammeovirgaceae bacterium
KEGG pathway fbt01502
Organism: Flammeovirgaceae bacterium (Prokaryotes > Bacteria > Bacteroidota > unclassified Flammeovirgaceae)
The steps and any description are KEGG's general ones. This genome's genes are matched to them by orthology.
Class: Human Diseases > Drug resistance: antimicrobial

## Genes
  mraY (D770_06170): phospho-N-acetylmuramoyl-pentapeptide-transferase [K01000; EC 2.7.8.13]
  alr (D770_06700): alanine racemase [K01775; EC 5.1.1.1]
  D770_12705: bifunctional UDP-N-acetylmuramoyl-tripeptide:D-alanyl-D-alanine ligase/alanine racemase [K01798; EC 5.1.1.1, 6.3.2.10]
  D770_24970: D-alanine--D-alanine ligase [K01921; EC 6.3.2.4]
  D770_12985: UDP-N-acetylmuramoyl-tripeptide--D-alanyl-D-alanine ligase [K01929; EC 6.3.2.10]
  D770_06155: UDP-N-acetylglucosamine-N-acetylmuramyl-(pentapeptide) pyrophosphoryl-undecaprenol N-acetylglucosamine transferase [K02563; EC 2.4.1.227]
